Selenocysteinyl-tRNA(Sec) biosynthesis in Clupea harengus

Class: Aminoacyl-tRNA biosynthesis. Proteins placed by automatic annotation (unreviewed entries).

Sub-pathway: selenocysteinyl-tRNA(Sec) from L-seryl-tRNA(Sec) (archaeal/eukaryal route)
Step 2 of 2: O-phospho-L-seryl-tRNA(Sec):L-selenocysteinyl-tRNA synthase (EC 2.9.1.2). Genes: sepsecs (A0A6P8GZZ1)
  O-phospho-L-seryl-tRNA(Sec) + selenophosphate + H2O = L-selenocysteinyl-tRNA(Sec) + 2 phosphate [RHEA:25041]
